PpGpp biosynthesis in Vibrio nigripulchritudo

Class: Purine metabolism. Proteins placed by automatic annotation (unreviewed entries).

Sub-pathway: ppGpp from GDP
Step 1 of 1: guanosine-3',5'-bis(diphosphate) 3'-diphosphatase (EC 3.1.7.2). Genes: spoT (VIBNI_A3712, U4KAE1)
  guanosine 3',5'-bis(diphosphate) + H2O = GDP + diphosphate + H(+) [RHEA:14253]

Sub-pathway: ppGpp from GTP
Step 2 of 2: guanosine-5'-triphosphate,3'-diphosphate diphosphatase (EC 3.6.1.40). Genes: gpp (VIBNI_A3788, U4K3D3)
  guanosine 3'-diphosphate 5'-triphosphate + H2O = guanosine 3',5'-bis(diphosphate) + phosphate + H(+) [RHEA:13073]
